One subsystem of EMBL GEMs Quasibacillus thermotolerans SGZ 8, a genome-scale metabolic model of Quasibacillus thermotolerans SGZ 8: 4 reactions and 4 genes.
The model file names no subsystems; reactions are grouped by the subsystem or pathway that their identifiers have in BiGG, VMH, KEGG or MetaCyc, so a group may be only a fragment of its pathway.

- AMP + Inorganic triphosphate ⇌ ADP + Diphosphate in the cytosol. Adenylate kinase (Inorganic triphosphate) (EC 2.7.4.3), encoded by WP_039234454.1.
- CMP + H+ + H2O → Ammonium + UMP in the cytosol. CMP deaminase (EC 3.5.4.12), encoded by WP_039238278.1.
- ATP + Ammonium + UTP → ADP + CTP + 2 H+ + Phosphate in the cytosol. CTP synthase  NH3 (EC 6.3.4.2), encoded by WP_039231178.1.
- H+ + H2O + 5-Methylcytosine ⇌ Ammonium + Thymine in the cytosol. 5-Methylcytosine aminohydrolase (EC 3.5.4.1), encoded by WP_039238789.1.

Genes: WP_039234454.1, WP_039238278.1, WP_039231178.1, WP_039238789.1

Subsystem: Nucleotide Metabolism